Organism: Vaccinium macrocarpon
Source: MapMan bin assignment (PLAZA 5.0)

Genes assigned to this bin (1):
- vmacro00677

MapMan bin: Protein biosynthesis > ribosome biogenesis > large ribosomal subunit (LSU) > LSU proteome > component RPL38
Identifier: 17.1.2.1.41
Parent bin: Protein biosynthesis > ribosome biogenesis > large ribosomal subunit (LSU) > LSU proteome
